Organism: Succinatimonas hippei YIT 12066. Proteins placed by automatic annotation (unreviewed entries).

Sub-pathway: 2-amino-4-hydroxy-6-hydroxymethyl-7,8-dihydropteridine diphosphate from 7,8-dihydroneopterin triphosphate
Step 3 of 4: dihydroneopterin aldolase (EC 4.1.2.25). Genes: folB (HMPREF9444_00203, E8LHS1)
  7,8-dihydroneopterin = 6-hydroxymethyl-7,8-dihydropterin + glycolaldehyde [RHEA:10540]

Sub-pathway: 7,8-dihydrofolate from 2-amino-4-hydroxy-6-hydroxymethyl-7,8-dihydropteridine diphosphate and 4-aminobenzoate
Step 1 of 2: dihydropteroate synthase (EC 2.5.1.15). Genes: folP (HMPREF9444_01277, E8LKN4)
  (7,8-dihydropterin-6-yl)methyl diphosphate + 4-aminobenzoate = 7,8-dihydropteroate + diphosphate [RHEA:19949]
Step 2 of 2: tetrahydrofolate synthase (EC 6.3.2.17); dihydrofolate synthase (EC 6.3.2.12). Genes: folC (HMPREF9444_00916, E8LJN3)
  (6S)-5,6,7,8-tetrahydrofolyl-(gamma-L-Glu)(n) + L-glutamate + ATP = (6S)-5,6,7,8-tetrahydrofolyl-(gamma-L-Glu)(n+1) + ADP + phosphate + H(+) [RHEA:10580]
  7,8-dihydropteroate + L-glutamate + ATP = 7,8-dihydrofolate + ADP + phosphate + H(+) [RHEA:23584]
  10-formyltetrahydrofolyl-(gamma-L-Glu)(n) + L-glutamate + ATP = 10-formyltetrahydrofolyl-(gamma-L-Glu)(n+1) + ADP + phosphate + H(+) [RHEA:51904]
  (6R)-5,10-methylenetetrahydrofolyl-(gamma-L-Glu)(n) + L-glutamate + ATP = (6R)-5,10-methylenetetrahydrofolyl-(gamma-L-Glu)(n+1) + ADP + phosphate + H(+) [RHEA:51912]

Sub-pathway: 5,6,7,8-tetrahydrofolate from 7,8-dihydrofolate
Step 1 of 1: dihydrofolate reductase (EC 1.5.1.3). Genes: folA (HMPREF9444_00037, E8LH79)
  (6S)-5,6,7,8-tetrahydrofolate + NADP(+) = 7,8-dihydrofolate + NADPH + H(+) [RHEA:15009]

Not placed at a step:
Other members. Genes: folK (HMPREF9444_00204, E8LHS2), folK (HMPREF9444_00253, E8LHU0)

Pathway: tetrahydrofolate biosynthesis (cofactor biosynthesis) in Succinatimonas hippei YIT 12066.
